# RNA degradation - Acinetobacter shaoyimingii
KEGG pathway asha03018
Organism: Acinetobacter shaoyimingii (Prokaryotes > Bacteria > other Gammaproteobacteria > Acinetobacter)
Derived from the reference map by orthology, which does not show that the pathway is active here.
Class: Genetic Information Processing > Folding, sorting and degradation

The correct processing, quality control and turnover of cellular RNA molecules are critical to many aspects in the expression of genetic information. In eukaryotes, two major pathways of mRNA decay exist and both pathways are initiated by poly(A) shortening of the mRNA. In the 5' to 3' pathway, this is followed by decapping which then permits the 5' to 3' exonucleolytic degradation of transcripts. In the 3' to 5' pathway, the exosome, a large multisubunit complex, plays a key role. The exosome exists in archaeal cells, too. In bacteria, endoribonuclease E, a key enzyme involved in RNA decay and processing, organizes a protein complex called degradosome. RNase E or R interacts with the phosphate-dependent exoribonuclease polynucleotide phosphorylase, DEAD-box helicases, and additional factors in the RNA-degrading complex.

[Genes]
- G8E00_02370: RNA pyrophosphohydrolase [K08311; EC 3.6.1.-]
- G8E00_13990: Rne/Rng family ribonuclease [K08300; EC 3.1.26.12]
- rhlB (G8E00_10200): ATP-dependent RNA helicase RhlB [K03732; EC 5.6.2.7]
- eno (G8E00_08915): phosphopyruvate hydratase [K01689; EC 4.2.1.11]
- pnp (G8E00_01735): polyribonucleotide nucleotidyltransferase [K00962; EC 2.7.7.8]
- rnr (G8E00_13925): ribonuclease R [K12573; EC 3.1.13.1]
- rho (G8E00_03315): transcription termination factor Rho [K03628]
- dnaK (G8E00_16190): molecular chaperone DnaK [K04043]
- groL (G8E00_11660): chaperonin GroEL [K04077; EC 5.6.1.7]
- hfq (G8E00_09605): RNA chaperone Hfq [K03666]
- ppk1 (G8E00_04520): polyphosphate kinase 1 [K00937; EC 2.7.4.1]
- pcnB (G8E00_03170): polynucleotide adenylyltransferase PcnB [K00970; EC 2.7.7.19]
